# Purine metabolism - Mesomycoplasma neurolyticum
KEGG pathway mnu00230
Organism: Mesomycoplasma neurolyticum (Prokaryotes > Bacteria > Mycoplasmatota > Mesomycoplasma)
The steps and any description are KEGG's general ones. This genome's genes are matched to them by orthology.
Class: Metabolism > Nucleotide metabolism

## Reactions
Inosine <=> Hypoxanthine. Inosine + Orthophosphate <=> Hypoxanthine + alpha-D-Ribose 1-phosphate (R01863, EC 2.4.2.1). Catalysed by purine-nucleoside phosphorylase: deoD (NCTC10166_00336).
AMP <=> ADP. ATP + AMP <=> 2 ADP (R00127, EC 2.7.4.3). Catalysed by adenylate kinase: MCYN0050 (NCTC10166_00730).
GMP <=> GDP. ATP + GMP <=> ADP + GDP (R00332, EC 2.7.4.8). Catalysed by guanylate kinase: gmk (NCTC10166_00503).
Guanosine <=> Guanine. Guanosine + Orthophosphate <=> Guanine + alpha-D-Ribose 1-phosphate (R02147, EC 2.4.2.1). Catalysed by purine-nucleoside phosphorylase: deoD.
D-Ribose 5-phosphate => 5-Phospho-alpha-D-ribose 1-diphosphate. ATP + D-Ribose 5-phosphate <=> AMP + 5-Phospho-alpha-D-ribose 1-diphosphate (R01049, EC 2.7.6.1). Catalysed by ribose-phosphate pyrophosphokinase: MCYN0105 (NCTC10166_00534).
1-(5'-Phosphoribosyl)-5-amino-4-imidazolecarboxamide <=> 5-Amino-4-imidazolecarboxyamide. 1-(5'-Phosphoribosyl)-5-amino-4-imidazolecarboxamide + Diphosphate <=> 5-Amino-4-imidazolecarboxyamide + 5-Phospho-alpha-D-ribose 1-diphosphate (R04378, EC 2.4.2.7). Catalysed by adenine phosphoribosyltransferase: apt (NCTC10166_00435).
Hypoxanthine => IMP. IMP + Diphosphate <=> Hypoxanthine + 5-Phospho-alpha-D-ribose 1-diphosphate (R01132, EC 2.4.2.8). Catalysed by hypoxanthine phosphoribosyltransferase: hpt (NCTC10166_00343).
Adenine <=> Deoxyadenosine. Deoxyadenosine + Orthophosphate <=> Adenine + 2-Deoxy-D-ribose 1-phosphate (R02557, EC 2.4.2.1). Catalysed by purine-nucleoside phosphorylase: deoD.
dAMP <=> dADP. ATP + dAMP <=> ADP + dADP (R01547, EC 2.7.4.3). Catalysed by adenylate kinase: MCYN0050.
Deoxyinosine <=> Hypoxanthine. Deoxyinosine + Orthophosphate <=> Hypoxanthine + 2-Deoxy-D-ribose 1-phosphate (R02748, EC 2.4.2.1). Catalysed by purine-nucleoside phosphorylase: deoD.
AMP <=> Adenine. AMP + Diphosphate <=> Adenine + 5-Phospho-alpha-D-ribose 1-diphosphate (R00190, EC 2.4.2.7). Catalysed by adenine phosphoribosyltransferase: apt.
Adenosine <=> Adenine. Adenosine + Orthophosphate <=> Adenine + alpha-D-Ribose 1-phosphate (R01561, EC 2.4.2.1). Catalysed by purine-nucleoside phosphorylase: deoD.
Xanthine => Xanthosine 5'-phosphate. Xanthosine 5'-phosphate + Diphosphate <=> Xanthine + 5-Phospho-alpha-D-ribose 1-diphosphate (R02142, EC 2.4.2.8). Catalysed by hypoxanthine phosphoribosyltransferase: hpt.
Xanthosine <=> Xanthine. Xanthosine + Orthophosphate <=> Xanthine + alpha-D-Ribose 1-phosphate (R02297, EC 2.4.2.1). Catalysed by purine-nucleoside phosphorylase: deoD.
ADP => dADP. dADP + Thioredoxin disulfide + H2O <=> Thioredoxin + ADP (R02017, EC 1.17.4.1). Catalysed by ribonucleoside-diphosphate reductase alpha chain: nrdE (NCTC10166_00183); ribonucleoside-diphosphate reductase beta chain: nrdF (NCTC10166_00181).
Guanine => GMP. GMP + Diphosphate <=> Guanine + 5-Phospho-alpha-D-ribose 1-diphosphate (R01229, EC 2.4.2.8). Catalysed by hypoxanthine phosphoribosyltransferase: hpt.
GDP => dGDP. dGDP + Thioredoxin disulfide + H2O <=> GDP + Thioredoxin (R02019, EC 1.17.4.1). Catalysed by ribonucleoside-diphosphate reductase alpha chain: nrdE; ribonucleoside-diphosphate reductase beta chain: nrdF.
dGMP <=> dGDP. ATP + dGMP <=> ADP + dGDP (R02090, EC 2.7.4.8). Catalysed by guanylate kinase: gmk.
dZMP => dZDP. dZMP + ATP <=> dZDP + ADP (R12852, EC 2.7.4.8). Catalysed by guanylate kinase: gmk.
Deoxyguanosine <=> Guanine. Deoxyguanosine + Orthophosphate <=> Guanine + 2-Deoxy-D-ribose 1-phosphate (R01969, EC 2.4.2.1). Catalysed by purine-nucleoside phosphorylase: deoD.
alpha-D-Ribose 1-phosphate <=> D-Ribose 5-phosphate (R01057, EC 5.4.2.2, 5.4.2.7). Catalysed by phosphoglucomutase: pgcA (NCTC10166_00498); phosphopentomutase: deoB (NCTC10166_00401).

## Modules complete in this genome
PRPP biosynthesis, ribose-5P => PRPP (M00005)
